Organism: Rhizorhapis suberifaciens. Proteins placed by automatic annotation (unreviewed entries).

Member: UDP-N-acetylglucosamine diphosphorylase (EC 2.7.7.23); glucosamine-1-phosphate N-acetyltransferase (EC 2.3.1.157). Genes: glmU (HNQ99_002235, A0A840HWB9)
  N-acetyl-alpha-D-glucosamine 1-phosphate + UTP + H(+) = UDP-N-acetyl-alpha-D-glucosamine + diphosphate [RHEA:13509]
  alpha-D-glucosamine 1-phosphate + acetyl-CoA = N-acetyl-alpha-D-glucosamine 1-phosphate + CoA + H(+) [RHEA:13725]

Pathway: LPS lipid A biosynthesis (bacterial outer membrane biogenesis) in Rhizorhapis suberifaciens.
